Organism: Oryza brachyantha
Source: PlantRegMap
Method: promoter motif matches that lie in conserved elements or pass the FunTFBS conservation filter

Targets with a functional binding site (FunTFBS) (14):
OB09G24320, OB12G20940, OB04G23190, OB03G16530, OB02G21290, OB10G13710, OB03G23110, OB10G19990, OB07G26400, OB07G31610, OB01G21490, OB06G13780, OB0208G10010, OB12G20930

Targets with a motif in a conserved element (59):
EPlOBRG00000001185, OB0043G10050, OB01G10910, OB01G12580, OB01G16020, OB01G16360, OB01G23550, OB01G24230, OB01G45160, OB01G46800, OB01G46970, OB01G48340, OB02G11990, OB02G17020, OB02G17180, OB02G23150, OB02G28120, OB03G13090, OB03G14220, OB03G17150, OB03G24820, OB03G32040, OB03G35600, OB03G42300, OB04G22320,
OB04G22570, OB04G25350, OB05G32210, OB06G11380, OB06G11560, OB06G13750, OB06G13790, OB06G26380, OB06G27440, OB06G31780, OB06G32460, OB07G14330, OB07G17030, OB07G19240, OB07G19250, OB07G20910, OB07G28620, OB07G31090, OB08G12190, OB08G23620, OB08G27140, OB09G16720, OB09G16920, OB09G18480, OB09G21280,
OB10G11710, OB10G17400, OB10G23010, OB10G23020, OB10G26510, OB11G14310, OB11G21070, OB12G25300, OB12G26680

Regulon: OB09G21260 targets
